L-arginine biosynthesis in Ramphastos sulfuratus

Class: Amino-acid biosynthesis. Proteins placed by automatic annotation (unreviewed entries).

Sub-pathway: L-arginine from L-ornithine and carbamoyl phosphate
Step 2 of 3: argininosuccinate synthase (EC 6.3.4.5). Genes: Ass1_1 (RAMSUL_R14307, A0A852C865)
  L-citrulline + L-aspartate + ATP = 2-(N(omega)-L-arginino)succinate + AMP + diphosphate + H(+) [RHEA:10932]

Not placed at a step:
Other members. Genes: Ass1_0 (RAMSUL_R15387, A0A852C5T3)
